Vancomycin resistance - Staphylococcus sp. AntiMn-1
KEGG pathway stap01502
Organism: Staphylococcus sp. AntiMn-1 (Prokaryotes > Bacteria > Bacilli > Staphylococcus)
Derived from the reference map by orthology, which does not show that the pathway is active here.
Only part of this genome's gene assignments is listed here.
Class: Human Diseases > Drug resistance: antimicrobial

Genes:
- AOB58_837: phospho-N-acetylmuramoyl-pentapeptide-transferase [K01000; EC 2.7.8.13]
- AOB58_2670: hypothetical protein [K01775; EC 5.1.1.1]
- AOB58_535: hypothetical protein [K01775; EC 5.1.1.1]
- AOB58_2663: D-alanine-D-alanine ligase [K01921; EC 6.3.2.4]
- AOB58_2664: UDP-N-acetylmuramoyl-tripeptide--D-alanyl-D-alanine ligase [K01929; EC 6.3.2.10]
- AOB58_506: UDP-N-acetylglucosamine--N-acetylmuramyl-(pentapeptide) pyrophosphoryl-undecaprenol N-acetylglucosamine transferase [K02563; EC 2.4.1.227]
- AOB58_72: zinc D-Ala-D-Ala carboxypeptidase [K07260; EC 3.4.17.14]
